EMBL GEMs Erysipelothrix larvae LV19: Exchange and demand reactions
Organism: Erysipelothrix larvae LV19
142 reactions.

Boundary reactions, extracellular space, both ways: D-Glucose; H2O; 2',3'-Cyclic AMP; 2',3'-Cyclic CMP; 2',3'-Cyclic GMP; 2',3'-Cyclic UMP; Meso-2,6-Diaminoheptanedioate; H+; 2 Hydroxymethyl phenol; 2-Phosphoglycolate; L-Leucine; 3'-AMP; 3'-cmp; 3'-GMP; 3'-UMP; L-Alanine; Chloride; L Arabinitol; Acetaldehyde; Phosphate; Riboflavin; Adenosine; Ammonium; Adenine; D-Alanyl-D-alanine; D-Alanine; L-Threonine; L-Arginine; Allantoin; Cys-Gly; Maltose; Maltotriose; Starch n=1200 repeat units (300 repeat units amylose, 900 repeat units amylopectin, corresponds to potatoe starch); Amylose (n=300 repeat units, alpha-1,4-glc); D Arabinose; Fe3+; Arbutin; L-Lysine; Ornithine; L-Phenylalanine; Potassium; Cellobiose; Methanol; Alpha Methyl D glucoside; Beta Methylglucoside; Butanesulfonate; Benzyl alcohol; Benzoate; Calcium; Choline sulfate; Chorismate; Citrate; Magnesium; Mn2+; Co2+; Zinc; Formate; CO2; Coenzyme A; Cu2+; O2; L-Glutamate; Cytidine; Dihydroxyacetone; Deoxyribose; Ethanolamine; Fe2+; Enterochelin; Fe-enterobactin; Folate; D-Fructose; D-Galactose; D-Glucosamine; D-Gluconate; D-Glucarate; D-Glucuronate; Beta-1,3/1,4-glucan (Barley, n=6, Glc beta1->3,4 Glc); Beta-1,3/1,4-glucan (Barley, n=4, Glc beta1->3,4 Glc); Glycine betaine; Glycolate; Glycogen (n=1500 repeat units) (glc alpha 1,4/6 glc); Guanosine; Guanine; Hydrogen sulfide; L-Histidine; 4-Hydroxyphenylacetate; Hydroquinone; Hypoxanthine; Hexanoate (n-C6:0); Isocitrate; L-Isoleucine; Lactose; Laminaribiose; L-Lyxose; D-Mannose; Two linked disacharide pentapeptide murein units (uncrosslinked, middle of chain); Two disacharide linked murein units, pentapeptide crosslinked tetrapeptide (A2pm->D-ala) (middle of chain); Two disacharide linked murein units, pentapeptide corsslinked tripeptide (A2pm->A2pm) (middle of chain); Three linked disacharide pentapeptide murein units (uncrosslinked, middle of chain); Three disacharide linked murein units (pentapeptide crosslinked tetrapeptide (A2pm->D-ala) tetrapeptide corsslinked tetrapeptide (A2pm->D-ala)) (middle of chain); Two disacharide linked murein units, tetrapeptide corsslinked tetrapeptide (A2pm->D-ala) (middle of chain); Three disacharide linked murein units (tetrapeptide crosslinked tetrapeptide (A2pm->D-ala) & tetrapeptide corsslinked tetrapeptide (A2pm->D-ala)) (middle of chain); Two linked disacharide pentapeptide and tetrapeptide murein units (uncrosslinked, middle of chain); Two linked disacharide tetrapeptide murein units (uncrosslinked, middle of chain); Two linked disacharide tetrapeptide and tripeptide murein units (uncrosslinked, middle of chain); Two linked disacharide pentapeptide and tripeptide murein units (uncrosslinked, middle of chain); L-Methionine; Undecaprenyl-diphospho-N-acetylmuramoyl-(N-acetylglucosamine)-L-ala-D-glu-meso-2,6-diaminopimeloyl-D-ala-D-ala; Undecaprenyl diphosphate; Nicotinate; NMN; Nicotinamide; Nitrite; Uridine; Undecaprenyl diphosphate galactose-rhamnose-mannose-abequose-acetyl; Phthiocerol dimycocerosate A (Mtb); (R)-Pantothenate; O-Phospho-L-serine; Putrescine; Pullulan (n=1200 repeat units, alpha-1,4 and alph-1,6 bounds); Pyruvate; L-Tryptophan; L-Tyrosine; L-Valine; Raffinose; D-Ribose; L-Rhamnose; Salmochelin-S4-Fe-III; Salmochelin-S4; Salicin; Sulfur; Sucrose; Thiamin; Thymine; Trehalose; Undecaprenyl phosphate; Uracil; Xylotriose; D-Xylose; Xylobiose.

Boundary reactions, cytosol, leaves the system: 5'-deoxyribose; Lipoate (protein bound).